Organism: Roseiconus nitratireducens. Proteins placed by automatic annotation (unreviewed entries).

Sub-pathway: phenylpyruvate from prephenate
Step 1 of 1: prephenate dehydratase (EC 4.2.1.51). Genes: pheA (FYK55_05835, A0A5M6DCA3)
  prephenate + H(+) = 3-phenylpyruvate + CO2 + H2O [RHEA:21648]

Pathway: L-phenylalanine biosynthesis (amino-acid biosynthesis) in Roseiconus nitratireducens.
